L-alanine degradation via dehydrogenase pathway in Bacillus anthracis

Class: Amino-acid degradation. Proteins placed by automatic annotation (unreviewed entries).

Sub-pathway: NH(3) and pyruvate from L-alanine
Step 1 of 1: alanine dehydrogenase (EC 1.4.1.1). Genes: ald2 (GBAA_4873, A0A6L7HEW1), ald1 (GBAA_0592, A0A6L8PQR9)
  L-alanine + NAD(+) + H2O = pyruvate + NH4(+) + NADH + H(+) [RHEA:18405]

Not placed at a step:
Other members. Genes: ald1 (BA_0592, A0A0J1HU51), ald2 (BA_4873, A0A0J1HW53)
